EMBL GEMs Bacillus cohnii NBRC 15565: Nitrogen metabolism
Organism: Bacillus cohnii NBRC 15565
4 reactions and 1 gene.
The model file names no subsystems; reactions are grouped by the subsystem or pathway that their identifiers have in BiGG, VMH, KEGG or MetaCyc, so a group may be only a fragment of its pathway.

1. Nitric oxide dioxygenase, EC 1.14.12.17
   Nicotinamide adenine dinucleotide - reduced + 2 Nitric oxide + 2 O2 → H+ + Nicotinamide adenine dinucleotide + 2 Nitrate  (cytosol)
   Genes: WP_066413480.1

2. Nitric oxide dioxygenase, EC 1.14.12.17
   Nicotinamide adenine dinucleotide phosphate - reduced + 2 Nitric oxide + 2 O2 → H+ + Nicotinamide adenine dinucleotide phosphate + 2 Nitrate  (cytosol)
   Genes: WP_066413480.1

3. Nitrite Reductase (Ubiquinole-8, periplasm)
   3 Ubiquinol-8 [cytosol] + 2 H+ [periplasm] + Nitrite [periplasm] → 3 Ubiquinone-8 [cytosol] + 2 H2O [periplasm] + Ammonium [periplasm]

4. Nitrite Reductase (Menaquinole-8, periplasm)
   3 Menaquinol 8 [cytosol] + 2 H+ [periplasm] + Nitrite [periplasm] → 3 Menaquinone 8 [cytosol] + 2 H2O [periplasm] + Ammonium [periplasm]